Daphnia magna
=============

Carbohydrate-active enzymes of this genome, by CAZy family (locus or protein name [GenBank protein]).
Taxonomy ID: 35525
Lineage: cellular organisms; Eukaryota; Opisthokonta; Metazoa; Eumetazoa; Bilateria; Protostomia; Ecdysozoa; Panarthropoda; Arthropoda; Mandibulata; Pancrustacea; Altocrustacea; Allotriocarida; Branchiopoda; Phyllopoda; Diplostraca; Cladocera; Anomopoda; Daphniidae; Daphnia
Glycoside Hydrolases (GH) in 16 proteins; GlycosylTransferases (GT) in 87 proteins; Carbohydrate-Binding Modules (CBM) in 14 proteins

GH16 (1): GNBP (fragment) [AAS46875.1]
GH63 (8): EOG090X02G1 [SVE80623.1]; EOG090X024P [SVE79352.1]; EOG090X02G1 [SVE79369.1]; EOG090X02G1 [SVE81194.1]; EOG090X02G1 [SVE79997.1]; EOG090X02G1 [SVE81823.1]; EOG090X02G1 [SVE82960.1]; EOG090X02G1 [SVE82390.1]
GH84 (7): EOG090X01OH [SVE80594.1]; EOG090X01OH [SVE81164.1]; EOG090X01OH [SVE79339.1]; EOG090X01OH, partial [SVE81796.1]; EOG090X01OH [SVE79967.1]; EOG090X01OH [SVE82364.1]; EOG090X01OH [SVE82933.1]
GT2 (12): EOG090X0BIY [SVE79693.1]; EOG090X0B9X [SVE80901.1]; EOG090X0BIY [SVE81523.1]; EOG090X0B9X [SVE80310.1]; EOG090X0B9X [SVE79680.1]; EOG090X0BIY [SVE80323.1]; EOG090X0BIY (fragment) [SVE80913.1]; EOG090X0B9X [SVE81510.1]; EOG090X0B9X [SVE82109.1]; EOG090X0BIY [SVE83261.1]; EOG090X0BIY (fragment) [SVE82119.1]; EOG090X0B9X [SVE83251.1]
GT3 (1): glycogen synthase (fragment) [ACY45239.1]
GT4 (14): EOG090X0515 [SVE80698.1]; EOG090X069M [SVE81317.1]; EOG090X0515 [SVE81282.1]; EOG090X069M [SVE79491.1]; EOG090X069M [SVE80119.1]; EOG090X0515 [SVE79457.1]; EOG090X069M [SVE80727.1]; EOG090X0515 [SVE80085.1]; EOG090X0515 [SVE81902.1]; EOG090X069M [SVE82496.1]; EOG090X069M [SVE81933.1]; EOG090X0515 [SVE82466.1]; EOG090X0515 (fragment) [SVE83043.1]; EOG090X069M [SVE83072.1]
GT13 (7): EOG090X06K9 [SVE79501.1]; EOG090X06K9 [SVE80129.1]; EOG090X06K9 [SVE81327.1]; EOG090X06K9 [SVE80737.1]; EOG090X06K9 [SVE81943.1]; EOG090X06K9 [SVE82505.1]; EOG090X06K9 [SVE83082.1]
GT14 (7): EOG090X01AN [SVE79959.1]; EOG090X01AN [SVE79331.1]; EOG090X01AN [SVE80587.1]; EOG090X01AN [SVE81156.1]; EOG090X01AN [SVE81789.1]; EOG090X01AN [SVE82925.1]; EOG090X01AN [SVE82358.1]
GT22 (6): EOG090X04MD [SVE81262.1]; EOG090X04MD [SVE79437.1]; EOG090X04MD [SVE80682.1]; EOG090X04MD [SVE80065.1]; EOG090X04MD [SVE83025.1]; EOG090X04MD [SVE82448.1]
GT23 (7): EOG090X03KK [SVE80024.1]; EOG090X03KK [SVE80647.1]; EOG090X03KK [SVE79396.1]; EOG090X03KK [SVE81221.1]; EOG090X03KK [SVE82413.1]; EOG090X03KK [SVE81847.1]; EOG090X03KK [SVE82985.1]
GT31 (12): fringe (FnG) [BAP63967.1]; EOG090X0A8N [SVE80867.1]; EOG090X07IA [SVE81364.1]; EOG090X07IA [SVE80166.1]; EOG090X07IA [SVE79537.1]; EOG090X0A8N [SVE80272.1]; EOG090X0A8N [SVE81471.1]; EOG090X0A8N [SVE82075.1]; EOG090X0A8N [SVE83215.1]; EOG090X07IA [SVE81974.1]; EOG090X0A8N [SVE82627.1]; EOG090X07IA [SVE83117.1]
GT58 (7): EOG090X04XE [SVE80693.1]; EOG090X04XE [SVE81275.1]; EOG090X04XE [SVE80078.1]; EOG090X04XE [SVE79450.1]; EOG090X04XE [SVE81895.1]; EOG090X04XE [SVE83036.1]; EOG090X04XE (fragment) [SVE82459.1]
GT61 (7): EOG090X02IK [SVE81197.1]; EOG090X02IK [SVE80000.1]; EOG090X02IK [SVE80626.1]; EOG090X02IK [SVE79372.1]; EOG090X02IK [SVE82393.1]; EOG090X02IK [SVE81826.1]; EOG090X02IK [SVE82963.1]
GT65 (7): EOG090X02RM [SVE79379.1]; EOG090X02RM [SVE81204.1]; EOG090X02RM [SVE80007.1]; EOG090X02RM [SVE80633.1]; EOG090X02RM [SVE81833.1]; EOG090X02RM [SVE82399.1]; EOG090X02RM [SVE82969.1]
CBM50 (7): EOG090X0DPX [SVE80971.1]; EOG090X0DPX [SVE81586.1]; EOG090X0DPX [SVE79756.1]; EOG090X0DPX [SVE80387.1]; EOG090X0DPX [SVE82731.1]; EOG090X0DPX [SVE83320.1]; EOG090X0DPX [SVE82172.1]
CBM57 (7): EOG090X081J [SVE83134.1]; EOG090X081J [SVE80185.1]; EOG090X081J [SVE80787.1]; EOG090X081J [SVE81383.1]; EOG090X081J [SVE79556.1]; EOG090X081J [SVE82552.1]; EOG090X081J [SVE81992.1]